Malonyl-CoA biosynthesis in Mesorhizobium erdmanii

Class: Lipid metabolism. Proteins placed by automatic annotation (unreviewed entries).

Sub-pathway: malonyl-CoA from acetyl-CoA
Step 1 of 1: biotin carboxylase (EC 6.3.4.14). Genes: accC (EB233_20815, A0A6M7UK48)
  N(6)-biotinyl-L-lysyl-[protein] + hydrogencarbonate + ATP = N(6)-carboxybiotinyl-L-lysyl-[protein] + ADP + phosphate + H(+) [RHEA:13501]
Step 1 of 1: acetyl-CoA carboxytransferase (EC 2.1.3.15). Genes: accD (EB233_02130, A0A6M7UFD8), accA (EB233_07765, A0A6M7UHA6)
  N(6)-carboxybiotinyl-L-lysyl-[protein] + acetyl-CoA = N(6)-biotinyl-L-lysyl-[protein] + malonyl-CoA [RHEA:54728]
